A KEGG organism pathway
Organism: Shinella oryzae (Prokaryotes > Bacteria > Alphaproteobacteria > Shinella)
The steps and any description are KEGG's general ones. This genome's genes are matched to them by orthology.

Reaction sequence 1 (genes listed for only part of it)
(1) Sulfur-carrier protein => Adenylyl-[sulfur-carrier protein]. Reaction R07459. No gene is listed for this step.
(2) Adenylyl-[sulfur-carrier protein] => Thiocarboxy-[sulfur-carrier protein]. Reaction R07461. No gene is listed for this step.
(3) New starting compound: Glycine => Iminoglycine. Glycine + Oxygen <=> Iminoglycine + Hydrogen peroxide (R07463, EC 1.4.3.19). Catalysed by glycine oxidase: K6301_10675, thiO (K6301_12575).
(4) 1-Deoxy-D-xylulose 5-phosphate + Iminoglycine + Thiocarboxy-[sulfur-carrier protein] => 2-[(2R,5Z)-2-Carboxy-4-methylthiazol-5(2H)-ylidene]ethyl phosphate. 1-Deoxy-D-xylulose 5-phosphate + Iminoglycine + Thiocarboxy-[sulfur-carrier protein] <=> 2-[(2R,5Z)-2-Carboxy-4-methylthiazol-5(2H)-ylidene]ethyl phosphate + Sulfur-carrier protein + 2 H2O (R10247, EC 2.8.1.10). Catalysed by thiazole synthase: K6301_12585.
(5) 2-[(2R,5Z)-2-Carboxy-4-methylthiazol-5(2H)-ylidene]ethyl phosphate => 2-(2-Carboxy-4-methylthiazol-5-yl)ethyl phosphate. Reaction R09977. No gene is listed for this step.
(6) New starting compound: Aminoimidazole ribotide => 4-Amino-2-methyl-5-(phosphooxymethyl)pyrimidine. Aminoimidazole ribotide + S-Adenosyl-L-methionine <=> 4-Amino-2-methyl-5-(phosphooxymethyl)pyrimidine + 5'-Deoxyadenosine + L-Methionine + Formate + CO (R03472, EC 4.1.99.17). Catalysed by phosphomethylpyrimidine synthase: thiC (K6301_12570).
(7) 4-Amino-2-methyl-5-(phosphooxymethyl)pyrimidine => 4-Amino-5-hydroxymethyl-2-methylpyrimidine diphosphate. ATP + 4-Amino-2-methyl-5-(phosphooxymethyl)pyrimidine <=> ADP + 4-Amino-5-hydroxymethyl-2-methylpyrimidine diphosphate (R04509, EC 2.7.4.7). Catalysed by hydroxymethylpyrimidine/phosphomethylpyrimidine kinase: thiD (K6301_16150).
(8) 4-Amino-5-hydroxymethyl-2-methylpyrimidine diphosphate + 2-(2-Carboxy-4-methylthiazol-5-yl)ethyl phosphate => Thiamin monophosphate. 4-Amino-5-hydroxymethyl-2-methylpyrimidine diphosphate + 2-(2-Carboxy-4-methylthiazol-5-yl)ethyl phosphate <=> Thiamin monophosphate + Diphosphate + CO2 (R10712, EC 2.5.1.3). Catalysed by thiamine-phosphate pyrophosphorylase: K6301_11700, K6301_12590.
(9) Thiamin monophosphate => Thiamin diphosphate. Reaction R00617. No gene is listed for this step.

Reaction sequence 2 (genes listed for only part of it)
(1) 5-(2-Hydroxyethyl)-4-methylthiazole => 4-Methyl-5-(2-phosphooxyethyl)thiazole. Reaction R04448. No gene is listed for this step.
(2) New starting compound: 4-Amino-5-hydroxymethyl-2-methylpyrimidine => 4-Amino-2-methyl-5-(phosphooxymethyl)pyrimidine. ATP + 4-Amino-5-hydroxymethyl-2-methylpyrimidine <=> ADP + 4-Amino-2-methyl-5-(phosphooxymethyl)pyrimidine (R03471, EC 2.7.1.49). Catalysed by hydroxymethylpyrimidine/phosphomethylpyrimidine kinase: thiD.
(3) 4-Amino-2-methyl-5-(phosphooxymethyl)pyrimidine => 4-Amino-5-hydroxymethyl-2-methylpyrimidine diphosphate. Reaction R04509 (thiD), as in step 7 of reaction sequence 1.
(4) 4-Amino-5-hydroxymethyl-2-methylpyrimidine diphosphate + 4-Methyl-5-(2-phosphooxyethyl)thiazole => Thiamin monophosphate. 4-Amino-5-hydroxymethyl-2-methylpyrimidine diphosphate + 4-Methyl-5-(2-phosphooxyethyl)thiazole <=> Diphosphate + Thiamin monophosphate (R03223, EC 2.5.1.3). Catalysed by thiamine-phosphate pyrophosphorylase: K6301_11700, K6301_12590.

Further reactions
- Thiamine => Thiamin diphosphate. ATP + Thiamine <=> AMP + Thiamin diphosphate (R00619, EC 2.7.6.2). Catalysed by thiamine pyrophosphokinase: K6301_14060.
- Thiamin diphosphate => Thiamin triphosphate. Thiamin diphosphate + ADP <=> Thiamin triphosphate + AMP (R11319, EC 2.7.4.3). Catalysed by adenylate kinase: K6301_06040.
- D-Glyceraldehyde 3-phosphate + Pyruvate => 1-Deoxy-D-xylulose 5-phosphate. Pyruvate + D-Glyceraldehyde 3-phosphate <=> 1-Deoxy-D-xylulose 5-phosphate + CO2 (R05636, EC 2.2.1.7). Catalysed by 1-deoxy-D-xylulose-5-phosphate synthase: dxs (K6301_02680).
- [Enzyme]-cysteine + L-Cysteine => [Enzyme]-S-sulfanylcysteine. [Enzyme]-cysteine + L-Cysteine <=> [Enzyme]-S-sulfanylcysteine + L-Alanine (R07460, EC 2.8.1.7). Catalysed by cysteine desulfurase: K6301_07630.

Compounds on the reference map, across all species
NAD+; Pyridoxal phosphate; Pyruvate; Glycine; Thiamin diphosphate; L-Tyrosine; L-Cysteine; D-Glyceraldehyde 3-phosphate; Thiamine; Thiamin monophosphate; 4-Amino-5-hydroxymethyl-2-methylpyrimidine; Thiamine acetic acid; Thiamin triphosphate; Aminoimidazole ribotide; 5-(2-Hydroxyethyl)-4-methylthiazole; 4-Methyl-5-(2-phosphooxyethyl)thiazole; 4-Amino-2-methyl-5-(phosphooxymethyl)pyrimidine; 4-Amino-5-hydroxymethyl-2-methylpyrimidine diphosphate; Thiamine aldehyde; 1-Deoxy-D-xylulose 5-phosphate; Iminoglycine; Sulfur-carrier protein; [Enzyme]-cysteine; [Enzyme]-S-sulfanylcysteine; Adenylyl-[sulfur-carrier protein]; Thiocarboxy-[sulfur-carrier protein]; N-Formyl-4-amino-5-aminomethyl-2-methylpyrimidine; 2-[(2R,5Z)-2-Carboxy-4-methylthiazol-5(2H)-ylidene]ethyl phosphate; 2-(2-Carboxy-4-methylthiazol-5-yl)ethyl phosphate; 4-Amino-5-aminomethyl-2-methylpyrimidine; ADP-5-ethyl-4-methylthiazole-2-carboxylate

The pathway described above: Thiamine metabolism - Shinella oryzae
KEGG pathway soj00730
Class: Metabolism > Metabolism of cofactors and vitamins

Related pathways
- Glycolysis / Gluconeogenesis; Purine metabolism; Glycine, serine and threonine metabolism; Cysteine and methionine metabolism; Phenylalanine, tyrosine and tryptophan biosynthesis; Vitamin B6 metabolism
